Polypeptide chain elongation in Aureimonas phyllosphaerae

Class: Protein biosynthesis. Proteins placed by automatic annotation (unreviewed entries).

Other members. Genes: efp (GGR05_002572, A0A7W6BWI0)
